Chromatin organisation > histone chaperone activities > FACT histone chaperone complex
Secale cereale, MapMan bin assignment (PLAZA 5.0)

Identifier: 12.2.2
Parent bin: Chromatin organisation > histone chaperone activities
Child terms with annotated genes: Chromatin organisation > histone chaperone activities > FACT histone chaperone complex > component SPT16 (2); Chromatin organisation > histone chaperone activities > FACT histone chaperone complex > component SSRP (2)

Chromatin organisation > histone chaperone activities > FACT histone chaperone complex > component SPT16 (2):
- GWHGASIY005852
- GWHGASIY020878

Chromatin organisation > histone chaperone activities > FACT histone chaperone complex > component SSRP (2):
GWHGASIY013752 GWHGASIY001568
